Organism: Aegilops tauschii
Source: MapMan bin assignment (PLAZA 5.0)

Methylesterase (35):
AET2Gv20360200, AET5Gv20134100, AET1Gv21045400, AET1Gv20566300, AET2Gv20270900, AET2Gv21150100, AET1Gv20819400, AET3Gv20397900, AET3Gv20913900, AET2Gv20695500, AET7Gv20797300, AET6Gv20866300, AET3Gv21237600, AET2Gv20271000, AET2Gv20732200, AET4Gv20006500, AET4Gv20306100, AET4Gv20492200, AET6Gv20854200, AET2Gv20723800, AET2Gv20238200, AET2Gv20238700, AET3Gv20741300, AET1Gv20640200, AET6Gv20854100,
AET1Gv20473800, AET5Gv20526500, AET7Gv20396600, AET3Gv20561000, AET2Gv20176500, AET5Gv20238800, AET5Gv21043500, AET2Gv20201100, AET4Gv20678100, AET2Gv20180900

MapMan bin: Cell wall organisation > pectin > homogalacturonan > modification and degradation
Identifier: 21.3.1.2
Parent bin: Cell wall organisation > pectin > homogalacturonan
Child terms with annotated genes: Cell wall organisation > pectin > homogalacturonan > modification and degradation > pectin methylesterase (35)
